EMBL GEMs Corynebacterium renale CIP 52 96: Cell Envelope Biosynthesis
Organism: Corynebacterium renale CIP 52 96
56 reactions and 23 genes.
The model file names no subsystems; reactions are grouped by the subsystem or pathway that their identifiers have in BiGG, VMH, KEGG or MetaCyc, so a group may be only a fragment of its pathway.

1. 3-hydroxyacyl-[acyl-carrier-protein] dehydratase (n-C14:0) (3HAD140), EC 4.2.1.59
   (R)-3-Hydroxytetradecanoyl-[acyl-carrier protein] -> H2O + Trans-Tetradec-2-enoyl-[acyl-carrier protein]  (cytosol)

2. Enoyl-[acyl-carrier-protein] reductase (NADPH) (n-C14:0) (EAR140y), EC 2.3.1.86
   H+ + NADPH + Trans-Tetradec-2-enoyl-[acyl-carrier protein] -> Myristoyl-ACP (n-C14:0ACP) + NADP+  (cytosol)

3. D-alanine-D-alanine ligase (reversible) (ALAALAr), EC 6.3.2.4
   2 D-Alanine + ATP <-> ADP + D-Alanyl-D-alanine + H+ + Phosphate  (cytosol)
   Genes: WP_048379106.1 or WP_053072634.1

4. UDP-N-acetylmuramoyl-L-alanyl-D-glutamyl-meso-2,6-diaminopimeloyl-D-alanyl-D-alanine synthetase (UGMDDS), EC 6.3.2.10
   D-Alanyl-D-alanine + ATP + UDP-N-acetylmuramoyl-L-alanyl-D-gamma-glutamyl-meso-2,6-diaminopimelate -> ADP + H+ + Phosphate + UDP-N-acetylmuramoyl-L-alanyl-D-glutamyl-meso-2,6-diaminopimeloyl-D-alanyl-D-alanine  (cytosol)
   Genes: WP_048379375.1

5. Phospho-N-acetylmuramoyl-pentapeptide-transferase (meso-2,6-diaminopimelate) (PAPPT3), EC 2.7.8.13
   Undecaprenyl phosphate + UDP-N-acetylmuramoyl-L-alanyl-D-glutamyl-meso-2,6-diaminopimeloyl-D-alanyl-D-alanine -> Undecaprenyl-diphospho-N-acetylmuramoyl-L-alanyl-D-glutamyl-meso-2,6-diaminopimeloyl-D-alanyl-D-alanine + UMP  (cytosol)
   Genes: WP_048379373.1

6. UDP-N-acetylglucosamine-N-acetylmuramyl-(pentapeptide)pyrophosphoryl-undecaprenol N-acetylglucosamine transferase (UAGPT3), EC 2.4.1.227
   UDP-N-acetyl-D-glucosamine + Undecaprenyl-diphospho-N-acetylmuramoyl-L-alanyl-D-glutamyl-meso-2,6-diaminopimeloyl-D-alanyl-D-alanine -> H+ + Undecaprenyl-diphospho-N-acetylmuramoyl-(N-acetylglucosamine)-L-ala-D-glu-meso-2,6-diaminopimeloyl-D-ala-D-ala + UDP  (cytosol)

7. PBP substrate translocator (UAAGMDt)
   Undecaprenyl-diphospho-N-acetylmuramoyl-(N-acetylglucosamine)-L-ala-D-glu-meso-2,6-diaminopimeloyl-D-ala-D-ala [cytosol] <-> Undecaprenyl-diphospho-N-acetylmuramoyl-(N-acetylglucosamine)-L-ala-D-glu-meso-2,6-diaminopimeloyl-D-ala-D-ala [extracellular space]

8. Fatty-acid-CoA ligase (decanoate transport via vectoral Co-A coupling) (FACOAL100t2pp)
   ATP [cytosol] + CoA [cytosol] + Decanoate (n-C10:0) [periplasm] + H+ [periplasm] -> AMP [cytosol] + Decanoyl-CoA (n-C10:0CoA) [cytosol] + H+ [cytosol] + Diphosphate [cytosol]
   Genes: WP_048380549.1

9. Fatty-acid-CoA thioesterase (decanoate) (FACOAE100), EC 3.1.2.2
   Decanoyl-CoA (n-C10:0CoA) + H2O -> CoA + Decanoate (n-C10:0) + H+  (cytosol)

10. Fatty-acid-CoA ligase (dodecanoate transport via vectoral Co-A coupling) (FACOAL120t2pp)
   ATP [cytosol] + CoA [cytosol] + Dodecanoate (n-C12:0) [periplasm] + H+ [periplasm] -> AMP [cytosol] + Dodecanoyl-CoA (n-C12:0CoA) [cytosol] + H+ [cytosol] + Diphosphate [cytosol]
   Genes: WP_048380549.1

11. Fatty-acid-CoA ligase (tetradecanoate transport via vectoral Co-A coupling) (FACOAL140t2pp)
   ATP [cytosol] + CoA [cytosol] + H+ [periplasm] + Tetradecanoate (n-C14:0) [periplasm] -> AMP [cytosol] + H+ [cytosol] + Diphosphate [cytosol] + Tetradecanoyl-CoA (n-C14:0CoA) [cytosol]
   Genes: WP_048380549.1

12. Fatty-acid-CoA thioesterase (tetradecanoate) (FACOAE140), EC 3.1.2.2
   H2O + Tetradecanoyl-CoA (n-C14:0CoA) -> CoA + H+ + Tetradecanoate (n-C14:0)  (cytosol)

13. Acyl-[acyl-carrier-protein] synthetase (n-C14:0) (AACPS1), EC 6.2.1.20
   Acyl carrier protein + ATP + Tetradecanoate (n-C14:0) -> AMP + Myristoyl-ACP (n-C14:0ACP) + Diphosphate  (cytosol)

14. Fatty-acid-CoA ligase (tetradecenoate transport via vectoral Co-A coupling) (FACOAL141t2pp)
   ATP [cytosol] + CoA [cytosol] + H+ [periplasm] + Tetradecenoate (n-C14:1) [periplasm] -> AMP [cytosol] + H+ [cytosol] + Diphosphate [cytosol] + Tetradecenoyl-CoA (n-C14:1CoA) [cytosol]
   Genes: WP_048380549.1

15. Fatty-acid-CoA thioesterase (tetradecenoate) (FACOAE141)
   H2O + Tetradecenoyl-CoA (n-C14:1CoA) -> CoA + H+ + Tetradecenoate (n-C14:1)  (cytosol)

16. Fatty-acid-CoA ligase (hexadecanoate transport via vectoral Co-A coupling) (FACOAL160t2pp)
   ATP [cytosol] + CoA [cytosol] + H+ [periplasm] + Hexadecanoate (n-C16:0) [periplasm] -> AMP [cytosol] + H+ [cytosol] + Palmitoyl-CoA (n-C16:0CoA) [cytosol] + Diphosphate [cytosol]
   Genes: WP_048380549.1

17. Fatty-acid-CoA thioesterase (hexadecanoate) (FACOAE160), EC 3.1.2.22
   H2O + Palmitoyl-CoA (n-C16:0CoA) -> CoA + H+ + Hexadecanoate (n-C16:0)  (cytosol)

18. Acyl-[acyl-carrier-protein] synthetase  (n-C16:0) (AACPS3), EC 6.2.1.20
   Acyl carrier protein + ATP + Hexadecanoate (n-C16:0) -> AMP + Palmitoyl-ACP (n-C16:0ACP) + Diphosphate  (cytosol)

19. Fatty-acid-CoA ligase (hexadecenoate transport via vectoral Co-A coupling) (FACOAL161t2pp)
   ATP [cytosol] + CoA [cytosol] + H+ [periplasm] + Hexadecenoate (n-C16:1) [periplasm] -> AMP [cytosol] + H+ [cytosol] + Hexadecenoyl-CoA (n-C16:1CoA) [cytosol] + Diphosphate [cytosol]
   Genes: WP_048380549.1

20. Fatty-acid-CoA thioesterase (hexadecenoate) (FACOAE161)
   H2O + Hexadecenoyl-CoA (n-C16:1CoA) -> CoA + H+ + Hexadecenoate (n-C16:1)  (cytosol)

21. Fatty-acid-CoA ligase (octadecanoate transport via vectoral Co-A coupling) (FACOAL180t2pp)
   ATP [cytosol] + CoA [cytosol] + H+ [periplasm] + Octadecanoate (n-C18:0) [periplasm] -> AMP [cytosol] + H+ [cytosol] + Diphosphate [cytosol] + Stearoyl-CoA (n-C18:0CoA) [cytosol]
   Genes: WP_048380549.1

22. Fatty-acid-CoA thioesterase (octadecanoate) (FACOAE180), EC 3.1.2.2
   H2O + Stearoyl-CoA (n-C18:0CoA) -> CoA + H+ + Octadecanoate (n-C18:0)  (cytosol)

23. Fatty-acid-CoA ligase (octadecenoate transport via vectoral Co-A coupling) (FACOAL181t2pp)
   ATP [cytosol] + CoA [cytosol] + H+ [periplasm] + Octadecenoate (n-C18:1) [periplasm] -> AMP [cytosol] + H+ [cytosol] + Octadecenoyl-CoA (n-C18:1CoA) [cytosol] + Diphosphate [cytosol]
   Genes: WP_048380549.1

24. Fatty-acid-CoA thioesterase (octadecenoate) (FACOAE181)
   H2O + Octadecenoyl-CoA (n-C18:1CoA) -> CoA + H+ + Octadecenoate (n-C18:1)  (cytosol)

25. Acyl-[acyl-carrier-protein] synthetase  (n-C18:1) (AACPS5)
   Acyl carrier protein + ATP + Octadecenoate (n-C18:1) -> AMP + Cis-octadec-11-enoyl-[acyl-carrier protein] (n-C18:1) + Diphosphate  (cytosol)

26. Fatty-acid-CoA ligase (hexanoate transport via vectoral Co-A coupling) (FACOAL60t2pp)
   ATP [cytosol] + CoA [cytosol] + H+ [periplasm] + Hexanoate (n-C6:0) [periplasm] -> AMP [cytosol] + H+ [cytosol] + Hexanoyl-CoA (n-C6:0CoA) [cytosol] + Diphosphate [cytosol]
   Genes: WP_048380549.1

27. Fatty-acid-CoA ligase (octanoate transport via vectoral Co-A coupling) (FACOAL80t2pp)
   ATP [cytosol] + CoA [cytosol] + H+ [periplasm] + Octanoate (n-C8:0) [periplasm] -> AMP [cytosol] + H+ [cytosol] + Octanoyl-CoA (n-C8:0CoA) [cytosol] + Diphosphate [cytosol]
   Genes: WP_048380549.1

28. Fatty-acid-CoA thioesterase (octanoate) (FACOAE80)
   H2O + Octanoyl-CoA (n-C8:0CoA) -> CoA + H+ + Octanoate (n-C8:0)  (cytosol)

29. Acyl-[acyl-carrier-protein] synthetase  (n-C8:0) (AACPS9), EC 6.2.1.
   Acyl carrier protein + ATP + Octanoate (n-C8:0) -> AMP + Octanoyl-ACP (n-C8:0ACP) + Diphosphate  (cytosol)

30. Glucosamine-1-phosphate N-acetyltransferase (G1PACT), EC 2.3.1.157
   Acetyl-CoA + D-Glucosamine 1-phosphate -> N-Acetyl-D-glucosamine 1-phosphate + CoA + H+  (cytosol)
   Genes: WP_083986027.1

31. UDP-N-acetylglucosamine diphosphorylase (UAGDP), EC 2.7.7.23
   N-Acetyl-D-glucosamine 1-phosphate + H+ + UTP -> Diphosphate + UDP-N-acetyl-D-glucosamine  (cytosol)
   Genes: WP_083986027.1

32. UDP-N-acetylglucosamine 1-carboxyvinyltransferase (UAGCVT), EC 2.5.1.7
   Phosphoenolpyruvate + UDP-N-acetyl-D-glucosamine -> Phosphate + UDP-N-acetyl-3-O-(1-carboxyvinyl)-D-glucosamine  (cytosol)
   Genes: WP_048380710.1

33. UDP-N-acetylenolpyruvoylglucosamine reductase (UAPGR), EC 1.3.1.98
   H+ + NADPH + UDP-N-acetyl-3-O-(1-carboxyvinyl)-D-glucosamine -> NADP+ + UDP-N-acetylmuramate  (cytosol)
   Genes: WP_048378964.1

34. UDP-N-acetylmuramoyl-L-alanine synthetase (UAMAS), EC 6.3.2.8
   L-Alanine + ATP + UDP-N-acetylmuramate -> ADP + H+ + Phosphate + UDP-N-acetylmuramoyl-L-alanine  (cytosol)

35. UDP-N-acetylmuramoyl-L-alanyl-D-glutamate synthetase (UAMAGS), EC 6.3.2.9
   ATP + D-Glutamate + UDP-N-acetylmuramoyl-L-alanine -> ADP + H+ + Phosphate + UDP-N-acetylmuramoyl-L-alanyl-D-glutamate  (cytosol)

36. UDP-N-acetylmuramoyl-L-alanyl-D-glutamyl-meso-2,6-diaminopimelate synthetase (UAAGDS), EC 6.3.2.13
   Meso-2,6-Diaminoheptanedioate + ATP + UDP-N-acetylmuramoyl-L-alanyl-D-glutamate -> ADP + H+ + Phosphate + UDP-N-acetylmuramoyl-L-alanyl-D-gamma-glutamyl-meso-2,6-diaminopimelate  (cytosol)
   Genes: WP_048379376.1 or WP_048379747.1

37. Alpha-D-glucose cytidylyltransferase (G1PCTYT), EC 2.7.7.33
   CTP + D-Glucose 1-phosphate + H+ <-> Diphosphate + CDP-glucose  (cytosol)

38. CDP glucose 4 6 dehydratase (CDPGLC46DH), EC 4.2.1.45
   CDP-glucose -> H2O + CDP-4-dehydro-6-deoxy-D-glucose  (cytosol)

39. CDP 4 dehydro 6 deoxyglucose reductase (CDP4D6DGLCRx)
   H+ + NADH + CDP-4-dehydro-6-deoxy-D-glucose -> H2O + NAD+ + CDP-4-dehydro-3-6-dideoxy-D-glucose  (cytosol)

40. CDP abequose synthase (CDPABEQS)
   H+ + NADH + CDP-4-dehydro-3-6-dideoxy-D-glucose -> NAD+ + CDP-abequose  (cytosol)

41. Abequosyl transferase (UDCPAT)
   CDP-abequose + Undecaprenyl diphosphate galactose-rhamnose-mannose -> CDP + H+ + Undecaprenyl diphosphate galactose-rhamnose-mannose-abequose  (cytosol)

42. O-antigen Acetyl-Transferase (OACT)
   Acetyl-CoA + Undecaprenyl diphosphate galactose-rhamnose-mannose-abequose -> CoA + Undecaprenyl diphosphate galactose-rhamnose-mannose-abequose-acetyl  (cytosol)

43. Glucose-1-phosphate thymidylyltransferase (G1PTT), EC 2.7.7.24
   DTTP + D-Glucose 1-phosphate + H+ -> DTDPglucose + Diphosphate  (cytosol)
   Genes: WP_048380011.1

44. DTDPglucose 4,6-dehydratase (TDPGDH), EC 4.2.1.46
   DTDPglucose -> DTDP-4-dehydro-6-deoxy-D-glucose + H2O  (cytosol)
   Genes: WP_048379796.1 or WP_048380018.1

45. DTDP-4-dehydrorhamnose 3,5-epimerase (TDPDRE), EC 5.1.3.13
   DTDP-4-dehydro-6-deoxy-D-glucose -> DTDP-4-dehydro-6-deoxy-L-mannose  (cytosol)
   Genes: WP_048380212.1

46. DTDP-4-dehydrorhamnose reductase (TDPDRR), EC 1.1.1.133
   DTDP-4-dehydro-6-deoxy-L-mannose + H+ + NADPH -> DTDP-L-rhamnose + NADP+  (cytosol)
   Genes: WP_048381436.1

47. Rhamnosyl transferase (UDCPRT)
   DTDP-L-rhamnose + Undecaprenyl diphosphate galactose -> DTDP + H+ + Undecaprenyl diphosphate galactose-rhamnose  (cytosol)

48. Mannosyl transferase (UDCPMT)
   GDP-D-mannose + Undecaprenyl diphosphate galactose-rhamnose -> GDP + H+ + Undecaprenyl diphosphate galactose-rhamnose-mannose  (cytosol)

49. UTP-glucose-1-phosphate uridylyltransferase (irreversible) (GALUi), EC 2.7.7.9
   D-Glucose 1-phosphate + H+ + UTP -> Diphosphate + UDPglucose  (cytosol)
   Genes: WP_048380320.1

50. UDPglucose 6-dehydrogenase (UDPGD), EC 1.1.1.22
   H2O + 2 NAD+ + UDPglucose -> 3 H+ + 2 NADH + UDP-D-glucuronate  (cytosol)
   Genes: WP_048381046.1

51. Glutamate racemase (GLUR), EC 5.1.1.3
   D-Glutamate <-> L-Glutamate  (cytosol)
   Genes: WP_048380162.1

52. Myo-inositol 1-phosphatase (MI1PP), EC 3.1.3.25
   H2O + 1D-myo-Inositol 1-phosphate -> Myo-Inositol + Phosphate  (cytosol)
   Genes: WP_048379154.1 or WP_048381914.1 or WP_053072615.1

53. Undecaprenyl-diphosphatase (UDCPDP)
   H2O + Undecaprenyl diphosphate -> H+ + Phosphate + Undecaprenyl phosphate  (cytosol)
   Genes: WP_048381698.1

54. Undecaprenol-phosphate galactosephosphotransferase (UDCPGT)
   2 H+ + Undecaprenyl phosphate + UDPgalactose -> UMP + Undecaprenyl diphosphate galactose  (cytosol)

55. GDP-mannose phyrophosphatase (GDPMNP), EC 3.6.1.21
   GDP-D-mannose + H2O -> GMP + 2 H+ + D-Mannose 1-phosphate  (cytosol)

56. Mannose-1-phosphate guanylyltransferase (GDP) (MAN1PT2), EC 2.7.7.22
   GDP + H+ + D-Mannose 1-phosphate -> GDP-D-mannose + Phosphate  (cytosol)
   Genes: WP_048381434.1

Genes: WP_048379106.1, WP_053072634.1, WP_048380549.1, WP_083986027.1, WP_048380011.1, WP_048380320.1, WP_048380162.1, WP_048381434.1, WP_048379154.1, WP_048381914.1, WP_053072615.1, WP_048379373.1, WP_048380212.1, WP_048381436.1, WP_048379796.1, WP_048380018.1, WP_048379376.1, WP_048379747.1, WP_048380710.1, WP_048378964.1, WP_048381698.1, WP_048381046.1, WP_048379375.1